Organism: Arabidopsis thaliana. Proteins placed by automatic annotation (unreviewed entries).

Sub-pathway: succinate from succinyl-CoA (ligase route)
Step 1 of 1: succinate--CoA ligase (ADP-forming) (EC 6.2.1.5). Genes: MKD15.11 (At5g23250, B3H632), Q8LAV0
  succinate + ATP + CoA = succinyl-CoA + ADP + phosphate [RHEA:17661]

Sub-pathway: fumarate from succinate (eukaryal route)
Step 1 of 1: succinate dehydrogenase (EC 1.3.5.1). Genes: SDH2-2 (At5g40650, A0A1P8BFU4)
  a quinone + succinate = fumarate + a quinol [RHEA:40523]

Not placed at a step:
Other members. Genes: Q5XVB3, SDH2-3 (At5g65165, A0A1P8BF67)

Pathway: tricarboxylic acid cycle (carbohydrate metabolism) in Arabidopsis thaliana.
